L-valine degradation in Cribrihabitans marinus

Class: Amino-acid degradation. Proteins placed by automatic annotation (unreviewed entries).

Member: 3-hydroxyisobutyrate dehydrogenase (EC 1.1.1.31). Genes: SAMN05444007_103177 (A0A1H6VFR9)
  3-hydroxy-2-methylpropanoate + NAD(+) = 2-methyl-3-oxopropanoate + NADH + H(+) [RHEA:17681]
